Organism: Francisella tularensis subsp. novicida U112. Proteins placed by automatic annotation (unreviewed entries).

Sub-pathway: L-proline from L-glutamate 5-semialdehyde
Step 1 of 1: pyrroline-5-carboxylate reductase (EC 1.5.1.2). Genes: proC (FTN_1467, A0Q7X0)
  L-proline + NADP(+) = (S)-1-pyrroline-5-carboxylate + NADPH + 2 H(+) [RHEA:14109]
  L-proline + NAD(+) = (S)-1-pyrroline-5-carboxylate + NADH + 2 H(+) [RHEA:14105]

Pathway: L-proline biosynthesis (amino-acid biosynthesis) in Francisella tularensis subsp. novicida U112.
